# Protein modification > cysteine disulfide formation > chloroplast > protein disulfide isomerase (SCO2/CYO1)

Organism: Oryza alta
Source: MapMan bin assignment (PLAZA 5.0)

Genes assigned to this bin (2):
- GWHGAZTO051769
- GWHGAZTO098172

Identifier: 18.12.2.3
Parent bin: Protein modification > cysteine disulfide formation > chloroplast
